# Synaptic vesicle cycle - Theropithecus gelada (gelada)
KEGG pathway tge04721
Organism: Theropithecus gelada (gelada) (Eukaryotes > Animals > Mammals > Primates)
Projected from a reference pathway through KEGG orthologs, so not all of it need apply to this organism.
Class: Organismal Systems > Nervous system

## Interactions and regulation (reference wiring, genes placed by orthology)
CLTA group (CLTA, CLTB, CLTC, CLTCL1) binds AP2A2 group (AP2A2, AP2A1, AP2B1, AP2M1, AP2S1).
RAB3A binds RIMS1.
STXBP1 binds STX1A group (STX1A, STX3, STX1B, STX2).
STX1A group binds SNAP25.
VAMP2 binds STX1A group.
Calcium cation binds SYT1.
STX1A group binds VAMP2.

## Genes
DNM1 (112607637): dynamin-1 isoform X1 [K01528; EC 3.6.5.5]
DNM3 (112633351): dynamin-3 isoform X1 [K01528; EC 3.6.5.5]
ATP6V1H (112629699): V-type H+-transporting ATPase subunit H [K02144]
ATP6V1A (112618420): V-type proton ATPase catalytic subunit A isoform X1 [K02145; EC 7.1.2.2]
ATP6V0D1 (112613785): V-type H+-transporting ATPase subunit d [K02146]
ATP6V0D2 (112630389): V-type H+-transporting ATPase subunit d [K02146]
ATP6V1B1 (112604453): V-type H+-transporting ATPase subunit B [K02147]
ATP6V1B2 (112629716): V-type H+-transporting ATPase subunit B [K02147]
ATP6V1C2 (112605028): V-type H+-transporting ATPase subunit C [K02148]
ATP6V1C1 (112629936): V-type H+-transporting ATPase subunit C [K02148]
ATP6V1D (112629022): V-type H+-transporting ATPase subunit D [K02149]
ATP6V1E2 (112604877): V-type H+-transporting ATPase subunit E [K02150]
ATP6V1E1 (112633013): V-type H+-transporting ATPase subunit E [K02150]
ATP6V1F (112620639): V-type H+-transporting ATPase subunit F [K02151]
ATP6V1G1 (112607832): V-type H+-transporting ATPase subunit G [K02152]
ATP6V1G2 (112623652): V-type H+-transporting ATPase subunit G [K02152]
ATP6V1G3 (112635294): V-type H+-transporting ATPase subunit G [K02152]
ATP6V0E1 (112625813): V-type H+-transporting ATPase subunit e [K02153]
TCIRG1 (112607275): V-type H+-transporting ATPase subunit a [K02154]
ATP6V0A1 (112610294): V-type H+-transporting ATPase subunit a [K02154]
ATP6V0A4 (112620848): V-type H+-transporting ATPase subunit a [K02154]
ATP6V0A2 (112635528): V-type H+-transporting ATPase subunit a [K02154]
ATP6V0C (112613952): V-type H+-transporting ATPase 16kDa proteolipid subunit [K02155]
112623613: V-type H+-transporting ATPase 16kDa proteolipid subunit [K02155]
ATP6V0B (112612700): V-type H+-transporting ATPase 21kDa proteolipid subunit [K03661]
CACNA1A (112612428): voltage-dependent P/Q-type calcium channel subunit alpha-1A isoform X1 [K04344]
STX1A (112621004): syntaxin 1A [K04560]
CLTA (112607811): clathrin light chain A isoform X1 [K04644]
CLTB (112626850): clathrin light chain B isoform X1 [K04645]
CLTC (112610053): clathrin heavy chain 1 isoform X1 [K04646]
CLTCL1 (112632927): clathrin heavy chain 2 [K04646]
CACNA1B (112607972): LOW QUALITY PROTEIN: voltage-dependent N-type calcium channel subunit alpha-1B [K04849]
SLC6A1 (112618493): sodium- and chloride-dependent GABA transporter 1 isoform X1 [K05034]
SLC6A2 (112614206): solute carrier family 6 (neurotransmitter transporter, noradrenalin) member 2 [K05035]
SLC6A3 (112625992): sodium-dependent dopamine transporter [K05036]
SLC6A4 (112609622): solute carrier family 6 (neurotransmitter transporter, serotonin) member 4 [K05037]
SLC6A5 (112606610): solute carrier family 6 (neurotransmitter transporter, glycine) member 5/9 [K05038]
SLC6A9 (112611942): solute carrier family 6 (neurotransmitter transporter, glycine) member 5/9 [K05038]
SLC6A11 (112618811): sodium- and chloride-dependent GABA transporter 3 isoform X1 [K05044]
SLC6A12 (112634526): sodium- and chloride-dependent betaine transporter [K05045]
SLC6A13 (112634024): sodium- and chloride-dependent GABA transporter 2 isoform X1 [K05046]
SLC1A1 (112607978): solute carrier family 1 (neuronal/epithelial high affinity glutamate transporter), member 1 [K05612]
SLC1A2 (112605599): solute carrier family 1 (glial high affinity glutamate transporter), member 2 [K05613]
SLC1A3 (112626938): solute carrier family 1 (glial high affinity glutamate transporter), member 3 [K05614]
SLC1A6 (112612028): solute carrier family 1 (high affinity glutamate/aspartate transporter), member 6 [K05617]
SLC1A7 (112630653): solute carrier family 1 (glutamate transporter), member 7 [K05618]
NSF (112610004): vesicle-fusing ATPase isoform X1 [K06027; EC 3.6.4.6]
RAB3A (112613052): Ras-related protein Rab-3A [K07882]
SLC18A1 (112630291): chromaffin granule amine transporter isoform X1 [K08155]
SLC18A2 (112631529): synaptic vesicular amine transporter [K08155]
STX3 (112605785): syntaxin 1B/2/3 [K08486]
STX1B (112614269): syntaxin 1B/2/3 [K08486]
STX2 (112634700): syntaxin 1B/2/3 [K08486]
AP2A2 (112606048): AP-2 complex subunit alpha-2 isoform X1 [K11824]
AP2A1 (112612272): AP-2 complex subunit alpha-1 isoform X1 [K11824]
AP2B1 (112609543): AP-2 complex subunit beta isoform X1 [K11825]
AP2M1 (112618283): AP-2 complex subunit mu isoform X1 [K11826]
AP2S1 (112612166): AP-2 complex subunit sigma isoform X1 [K11827]
SLC17A6 (112606457): MFS transporter, ACS family, solute carrier family 17 (sodium-dependent inorganic phosphate cotransporter), member 6/7/8 [K12302]
SLC17A7 (112612497): MFS transporter, ACS family, solute carrier family 17 (sodium-dependent inorganic phosphate cotransporter), member 6/7/8 [K12302]
SLC17A8 (112635065): MFS transporter, ACS family, solute carrier family 17 (sodium-dependent inorganic phosphate cotransporter), member 6/7/8 [K12302]
VAMP2 (112608940): vesicle-associated membrane protein 2 isoform X1 [K13504]
SLC18A3 (112631520): MFS transporter, DHA1 family, solute carrier family 18 (vesicular acetylcholine transporter), member A3 [K14636]
SLC32A1 (112633258): vesicular inhibitory amino acid transporter [K15015]
SYT1 (112634501): synaptotagmin-1 [K15290]
RIMS1 (112622456): regulating synaptic membrane exocytosis protein 1 [K15291]
STXBP1 (112608741): syntaxin-binding protein 1 [K15292]
UNC13B (112608176): protein unc-13 A/B/C [K15293]
UNC13A (112616920): protein unc-13 A/B/C [K15293]
112617375: protein unc-13 A/B/C [K15293]
UNC13C (112627630): protein unc-13 A/B/C [K15293]
CPLX1 (112624677): complexin-1/2 [K15294]
CPLX2 (112626115): complexin-1/2 [K15294]
CPLX4 (112611555): complexin-3/4 [K15295]
CPLX3 (112627633): complexin-3/4 [K15295]
NAPA (112613602): alpha-soluble NSF attachment protein [K15296]
SNAP25 (112632564): synaptosomal-associated protein 25 [K18211]
DNM2 (112612043): dynamin-2 isoform X1 [K23484; EC 3.6.5.5]
